A KEGG organism pathway
Organism: Kaistella faecalis (Prokaryotes > Bacteria > Bacteroidota > Kaistella)
Genes are placed on KEGG's reference pathway by orthology. The organism may not use every step.

[Reactions]
  L-Asparagine => L-Aspartate. L-Asparagine + H2O <=> L-Aspartate + Ammonia (R00485, EC 3.5.1.1). Catalysed by L-asparaginase: LL667_09930; L-asparaginase / beta-aspartyl-peptidase: LL667_01150, LL667_01510.
  3-Cyano-L-alanine => gamma-Glutamyl-beta-cyanoalanine. 3-Cyano-L-alanine + L-Glutamate <=> gamma-Glutamyl-beta-cyanoalanine + H2O (R03970, EC 2.3.2.2). Catalysed by gamma-glutamyltranspeptidase / glutathione hydrolase: ggt (LL667_01800).
  3-Aminopropiononitrile => gamma-Glutamyl-beta-aminopropiononitrile. 3-Aminopropiononitrile + L-Glutamate <=> gamma-Glutamyl-beta-aminopropiononitrile + H2O (R03971, EC 2.3.2.2). Catalysed by gamma-glutamyltranspeptidase / glutathione hydrolase: ggt.
  Dhurrin => (S)-4-Hydroxymandelonitrile. Dhurrin + H2O <=> (S)-4-Hydroxymandelonitrile + beta-D-Glucose (R10035, EC 3.2.1.21). Catalysed by beta-glucosidase: bglX (LL667_01845).
  Glycine <=> L-Serine. 5,10-Methylenetetrahydrofolate + Glycine + H2O <=> Tetrahydrofolate + L-Serine (R00945, EC 2.1.2.1). Catalysed by glycine hydroxymethyltransferase: LL667_08880.
  Prunasin => Mandelonitrile. Prunasin + H2O <=> Mandelonitrile + D-Glucose (R02558, EC 3.2.1.21). Catalysed by beta-glucosidase: bglX.
  Amygdalin => Prunasin. Prunasin + D-Glucose <=> Amygdalin + H2O (R02985, EC 3.2.1.21). Catalysed by beta-glucosidase: bglX.
  Lotaustralin => (2R)-2-Hydroxy-2-methylbutanenitrile. Lotaustralin + H2O <=> (2R)-2-Hydroxy-2-methylbutanenitrile + beta-D-Glucose (R10039, EC 3.2.1.21). Catalysed by beta-glucosidase: bglX.
  Linamarin => Acetone cyanohydrin. Linamarin + H2O <=> Acetone cyanohydrin + beta-D-Glucose (R10040, EC 3.2.1.21). Catalysed by beta-glucosidase: bglX.

This pathway is Cyanoamino acid metabolism - Kaistella faecalis.
KEGG pathway cfae00460
Class: Metabolism > Metabolism of other amino acids
